EMBL GEMs Pontibacillus marinus BH030004 DSM 16465: genome-scale metabolic model of Pontibacillus marinus BH030004 DSM 16465
Built automatically with CarveMe from the RefSeq genome (Machado et al. 2018, PMID 30192979).

The model has 1576 reactions, 1109 metabolites and 839 genes. Metabolites by compartment: cytosol 764, periplasm 176, extracellular space 169.
The model file names no subsystems; reactions are grouped by the subsystem or pathway that their identifiers have in BiGG, VMH, KEGG or MetaCyc, so a group may be only a fragment of its pathway.

Subsystems (reactions, genes):
- Exchange and demand reactions: 167, 0
- Transport, Inner Membrane: 130, 50
- Glycerophospholipid metabolism: 112, 11
- Cell Envelope Biosynthesis: 102, 41
- Nucleotide Salvage Pathway: 100, 61
- Transport: 97, 122
- Cofactor and Prosthetic Group Biosynthesis: 96, 93
- Alternate Carbon Metabolism: 92, 75
- Transport, Outer Membrane Porin: 71, 1
- Membrane Lipid Metabolism: 50, 25
- Transport, extracellular: 36, 34
- Arginine and proline metabolism: 27, 33
- Purine and Pyrimidine Biosynthesis: 23, 24
- Reactions with no subsystem: 23, 18
- Amino acids and related molecules: 20, 16
- Valine, leucine, and isoleucine metabolism: 19, 15
- Inorganic Ion Transport and Metabolism: 19, 10
- Tyrosine, Tryptophan, and Phenylalanine Metabolism: 18, 20
- Glycolysis / Gluconeogenesis: 18, 27
- Methionine Metabolism: 17, 10
- Transport, Outer Membrane: 15, 1
- Murein Recycling: 15, 8
- Carbohydrates and related molecules: 14, 10
- Threonine and Lysine Metabolism: 14, 16
- Nucleotides and nucleic acids: 13, 8
- Citric Acid Cycle: 13, 18
- Cysteine Metabolism: 13, 16
- Folate Metabolism: 11, 12
- Histidine metabolism: 11, 16
- Glycine and Serine Metabolism: 10, 13
- Oxidative Phosphorylation: 10, 12
- Murein Biosynthesis: 9, 5
- Pyruvate metabolism: 7, 10
- Valine, leucine and isoleucine degradation: 7, 9
- 4 hydroxyphenylacetate catabolism: 6, 5
- Lipids: 6, 7
- Alanine and Aspartate Metabolism: 6, 9
- Pentose phosphate pathway: 6, 5
- Anaplerotic Reactions: 5, 8
- NAD Metabolism: 5, 5
- PHAs Metabolism: 4, 1
- Galactose metabolism: 4, 1
- Nucleotide Metabolism: 4, 4
- Sulfur metabolism: 4, 2
- Methylglyoxal Metabolism: 4, 6
- Membrane bioenergetics: 4, 9
- Purine metabolism: 4, 4
- Pyrimidine metabolism: 4, 4
- Phosphate and sulfur: 4, 3
- Glutamate metabolism: 4, 8
- Fatty Acid Degradation: 3, 9
- Lysine biosynthesis: 3, 2
- Amino Acid Metabolism: 3, 4
- Glycerolipid metabolism: 3, 5
- Butanoate metabolism: 3, 3
- Fatty acid activation: 3, 5
- Fatty Acid Metabolism: 3, 0
- Glyoxylate and dicarboxylate metabolism: 3, 5
- Glyoxylate Metabolism: 3, 4
- Central Metabolism: 3, 5
- TCA cycle: 3, 5
- Coenzymes and prosthetic groups: 3, 2
- Vitamins and Cofactor Biosynthesis: 2, 2
- Propanoate metabolism: 2, 5
- Nucleotides: 2, 2
- Glycine, serine and threonine metabolism: 2, 5
- Aromatic Compound degradation: 2, 1
- Aromatic Compounds Degradation, Toluene Pathway: 2, 2
- Other Amino Acid Metabolism: 2, 3
- Folate biosynthesis: 2, 1
- Riboflavin metabolism: 2, 2
- Tyrosine metabolism: 2, 2
- Nitrogen metabolism: 2, 1
- Biomass and maintenance functions: 2, 3
- Gluconeogenesis: 2, 0
- Glycine, serine, alanine, and threonine metabolism: 2, 2
- Ubiquinone and other terpenoid-quinone biosynthesis: 1, 1
- Benzoate degradation: 1, 2
- Urea cycle and metabolism of amino groups: 1, 1
- Carbohydrate Metabolism: 1, 0
- Vitamins & Cofactor Biosynthesis: 1, 2
- Alternate Carbon, Butanediol Metabolism: 1, 3
- Pyruvate Met: 1, 1
- Purine metabolism (De novo): 1, 2
- Stickland Reaction: 1, 1
- Redox Metabolism: 1, 1
- ATP-driven transport: 1, 3
- Alternate Carbon and Nitrogen source, Amines and Polyamines Metabolism: 1, 2
- Other function: 1, 1
- Secondary transporters: 1, 1
- Fructose and mannose metabolism: 1, 2
- Methane metabolism: 1, 2
- Energy Metabolism: 1, 0
- Respiratory chain: 1, 0
- One carbon pool by folate: 1, 2
- Terpenoid backbone biosynthesis: 1, 1
- Citrate cycle (TCA cycle): 1, 1
- Channel-type facilitator: 1, 6
- Starch and sucrose metabolism: 1, 1
- Inositol phosphate metabolism: 1, 1
- 1 2 Propanediol Catabolism: 1, 1
- Inositol Metabolism: 1, 1
- Wood Ljungadhl Pathway: 1, 0
- Respiration: 1, 1
- Calvin cycle/Pentose phosphate pathway: 1, 1
- Starch metabolism: 1, 1
- Vitamin B6 metabolism: 1, 1
- Raffinose Metabolism: 1, 1
- Carbon fixation: 1, 0
- Oxidoreduction of electron transfer metabolites: 1, 1
- SUCC transport: 1, 1
- Cofactor and Prosthetic Group Metabolism: 1, 4
- Thiamine metabolism: 1, 1
- Tryptophan metabolism: 1, 2
- Aminosugar metabolism: 1, 1

Biomass reaction Biomass reaction: 0.000215957 10-Formyltetrahydrofolate + 0.497466 L-Alanine + 0.000215957 S-Adenosyl-L-methionine + 0.286451 L-Arginine + 0.233442 L-Asparagine + 0.233442 L-Aspartate + 52.4155 ATP + 0.00504062 Calcium + 0.00504062 Chloride + 0.000557809 Coenzyme A + 9.68419e-05 Co2+ + 0.129292 CTP + 0.000686609 Cu2+ + 0.0886878 L-Cysteine + 0.0253397 DATP + 0.0261638 DCTP + 0.0261638 DGTP + 0.0253397 DTTP + 0.000215957 Flavin adenine dinucleotide oxidized + 0.00650293 Fe2+ + 0.00756142 Fe3+ + 0.254849 L-Glutamine + 0.254849 L-Glutamate + 0.59329 Glycine + 0.208303 GTP + 47.0666 H2O + 0.0917461 L-Histidine + 0.281354 L-Isoleucine + 0.189029 Potassium + 0.436303 L-Leucine + 0.332324 L-Lysine + 0.148832 L-Methionine + 0.00840103 Magnesium + 0.000215957 5,10-Methylenetetrahydrofolate + 0.000669178 Mn2+ + 9.68419e-05 Menaquinol 8 + 0.00177318 Nicotinamide adenine dinucleotide + 0.000432883 Nicotinamide adenine dinucleotide phosphate + 0.179414 L-Phenylalanine + 0.214074 L-Proline + 0.000215957 Pyridoxal 5'-phosphate + 0.000215957 Riboflavin + 0.208977 L-Serine + 0.004201 Sulfate + 0.000215957 5,6,7,8-Tetrahydrofolate + 0.000215957 Thiamine diphosphate + 0.245675 L-Threonine + 0.0550478 L-Tryptophan + 0.133541 L-Tyrosine + 0.0968419 Undecaprenyl-diphospho-N-acetylmuramoyl-(N-acetylglucosamine)-L-ala-D-glu-meso-2,6-diaminopimeloyl-D-ala-D-ala + 0.139553 UTP + 0.409798 L-Valine + 0.000330231 Zinc => 52.2462 ADP + 52.2462 H+ + 52.242 Phosphate + 0.749462 Diphosphate